Alpha-ribazole biosynthesis in Kosakonia cowanii JCM 10956 = DSM 18146

Class: Nucleoside biosynthesis. Proteins placed by automatic annotation (unreviewed entries).

Sub-pathway: alpha-ribazole from 5,6-dimethylbenzimidazole
Step 1 of 2: nicotinate-nucleotide--dimethylbenzimidazole phosphoribosyltransferase (EC 2.4.2.21). Genes: cobT (BWI95_19900, A0A807LLR4)
  5,6-dimethylbenzimidazole + nicotinate beta-D-ribonucleotide = alpha-ribazole 5'-phosphate + nicotinate + H(+) [RHEA:11196]
